L-isoleucine degradation I in Roseitalea porphyridii
Subsystem of Roseitalea-porphyridii (paromita98/RECONSTRUCTION-OF-GENOME-SCALE-METABOLIC-MODEL), a genome-scale metabolic model of Roseitalea porphyridii. It holds 31 reactions and 5 genes.

reaction | equation | compartment | EC | gene rule | PMID
Succinyl-CoA:acetyl-CoA C-acyltransferase | CoA + 3-Oxoadipyl-CoA -> Acetyl-CoA + Succinyl-CoA | cytosol | 2.3.1.9, 2.3.1.16 | - | -
acetyl-CoA:propanoyl-CoA 2-C-acetyltransferase | Acetyl-CoA + Propionyl-CoA <-> CoA + 2-Methylacetoacetyl-CoA | cytosol | 2.3.1.9, 2.3.1.16 | - | -
(2S,3S)-3-hydroxy-2-methylbutanoyl-CoA:NAD+ oxidoreductase | NAD + 2-methyl-3-hydroxy-butyryl-CoA <-> H+ + NADH + 2-Methylacetoacetyl-CoA | cytosol | 1.1.1.178 | NZ_CP036532_1_906155_906739 | -
3-hydroxy-2-methylbutyryl-CoA-dehydrogenase | NAD + 3-Hydroxy-2-methyl-butyryl-CoA <-> 2 H+ + NADH + 2-Methylacetoacetyl-CoA | cytosol | 1.1.1.178 | NZ_CP036532_1_906155_906739 | -
butanoyl-CoA:acetyl-CoA C-butanoyltransferase | Acetyl-CoA + Butyryl-CoA <-> CoA + 3-Oxohexanoyl-CoA | cytosol | 2.3.1.9, 2.3.1.16 | - | -
Octanoyl-CoA:acetyl-CoA C-acyltransferase | Acetyl-CoA + Octanoyl-CoA <-> CoA + 3-Oxodecanoyl-CoA | cytosol | 2.3.1.9, 2.3.1.16 | - | -
myristoyl-CoA:acetylCoA C-myristoyltransferase | Acetyl-CoA + Myristoyl-CoA <-> CoA + 3-Oxopalmitoyl-CoA | cytosol | 2.3.1.9, 2.3.1.16 | - | -
Decanoyl-CoA:acetyl-CoA C-acyltransferase | Acetyl-CoA + Decanoyl-CoA <-> CoA + 3-Oxododecanoyl-CoA | cytosol | 2.3.1.9, 2.3.1.16 | - | -
Hexanoyl-CoA:acetyl-CoA C-acyltransferase | Acetyl-CoA + Hexanoyl-CoA <-> CoA + 3-Oxooctanoyl-CoA | cytosol | 2.3.1.9, 2.3.1.16 | - | -
rxn03796 | CoA + Benzoyl acetyl-CoA <-> H+ + Acetyl-CoA + Benzoyl-CoA | cytosol | 2.3.1.9, 2.3.1.16 | - | -
Acyl-CoA:acetyl-CoA C-acyltransferase | Acetyl-CoA + Acyl-CoA <-> CoA + 3-Oxoacyl-CoA | cytosol | 2.3.1.9, 2.3.1.16 | - | -
Lauroyl-CoA:acetyl-CoA C-acyltransferase | Acetyl-CoA + Lauroyl-CoA <-> CoA + 3-Oxotetradecanoyl-CoA | cytosol | 2.3.1.9, 2.3.1.16 | - | -
rxn07681 | Acetyl-CoA + OPC6-CoA <-> CoA + 3-Oxo-OPC8-CoA | cytosol | 2.3.1.9, 2.3.1.16 | - | -
rxn07685 | Acetyl-CoA + OPC4-CoA <-> CoA + 3-Oxo-OPC6-CoA | cytosol | 2.3.1.9, 2.3.1.16 | - | -
rxn07689 | Acetyl-CoA + (+)-7-Isojasmonic acid CoA <-> CoA + 3-Oxo-OPC4-CoA | cytosol | 2.3.1.9, 2.3.1.16 | - | -
rxn07727 | Acetyl-CoA + (4Z,7Z,10Z,13Z,16Z,19Z)-Docosahexaenoyl-CoA <-> CoA + (6Z,9Z,12Z,15Z,18Z,21Z)-3-Oxotetracosahexa-6,9,12,15,18,21-enoyl-CoA | cytosol | 2.3.1.9, 2.3.1.16 | - | -
rxn07743 | Acetyl-CoA + (4Z,7Z,10Z,13Z,16Z)-Docosapentaenoyl-CoA <-> CoA + (6Z,9Z,12Z,15Z,18Z)-3-Oxotetracosapenta-6,9,12,15,18-enoyl-CoA | cytosol | 2.3.1.9, 2.3.1.16 | - | -
7-methyl-3-oxo-6-octenoyl-CoA:acetyl-CoA C-acyltransferase | CoA + 7-Methyl-3-oxo-6-octenoyl-CoA <-> Acetyl-CoA + 5-Methylhex-4-enoyl-CoA | cytosol | 2.3.1.9, 2.3.1.16 | - | -
3-methylcrotonyl-CoA:acetyl-CoA C-acyltransferase | CoA + 5-Methyl-3-oxo-4-hexenoyl-CoA <-> H+ + Acetyl-CoA + Dimethylacryloyl-CoA | cytosol | 2.3.1.9, 2.3.1.16 | - | -
L-Leucine:2-oxoglutarate aminotransferase | 2-Oxoglutarate + L-Leucine <-> L-Glutamate + 4MOP | cytosol | 2.6.1.42 | NZ_CP036532_1_2808975_2808109 | -
L-Valine:2-oxoglutarate aminotransferase | 2-Oxoglutarate + L-Valine <-> L-Glutamate + 3-Methyl-2-oxobutanoate | cytosol | 2.6.1.42 | NZ_CP036532_1_2808975_2808109 | -
L-Isoleucine:2-oxoglutarate aminotransferase | 2-Oxoglutarate + L-Isoleucine <-> L-Glutamate + 3MOP | cytosol | 2.6.1.42 | NZ_CP036532_1_2808975_2808109 | -
(S)-3-methyl-2-oxopentanoate:NAD+ 2-oxidoreductase (CoA-methylbutanoylating) | NAD + CoA + 3MOP -> CO2 + NADH + 2-Methylbutyryl-CoA | cytosol | 1.2.1.25 | NZ_CP036532_1_1809184_1810134 or NZ_CP036532_1_3352475_3351552 or NZ_CP036532_1_907990_908997 | -
3-methyl-2-oxobutanoate:NAD+ oxidoreductase (CoA-mehtylpropanoylating) | NAD + CoA + 3-Methyl-2-oxobutanoate -> CO2 + NADH + Isobutyryl-CoA | cytosol | 1.2.1.25 | NZ_CP036532_1_1809184_1810134 or NZ_CP036532_1_3352475_3351552 or NZ_CP036532_1_907990_908997 | -
4-methyl-2-oxopentanoate:NAD+ oxidoreductase (CoA-mehtylpropanoylating) | NAD + CoA + 4MOP -> CO2 + NADH + Isovaleryl-CoA | cytosol | 1.2.1.25 | NZ_CP036532_1_1809184_1810134 or NZ_CP036532_1_3352475_3351552 or NZ_CP036532_1_907990_908997 | -
(S)-3-Hydroxybutanoyl-CoA hydro-lyase | (S)-3-Hydroxybutyryl-CoA <-> H2O + Crotonyl-CoA | cytosol | 4.2.1.150 | - | -
(3R)-3-Hydroxybutanoyl-CoA hydro-lyase | (R)-3-Hydroxybutanoyl-CoA <-> H2O + Crotonyl-CoA | cytosol | 4.2.1.150 | - | -
rxn03874 | H2O + H+ + Crotonyl-CoA <-> 3-Hydroxybutanoyl-CoA | cytosol | 4.2.1.150 | - | -
2-methyl-branched-chain-acyl-CoA:NAD+ 2-oxidoreductase | H+ + NADH + Tiglyl-CoA -> NAD + 2-Methylbutyryl-CoA | cytosol | 1.3.8.5, 1.3.1.52 | - | -
acetyl-CoA C-acyltransferase, putative / 3-ketoacyl-CoA thiolase, putative | CoA + 3alpha,7alpha-Dihydroxy-5beta-24-oxocholestanoyl-CoA -> Propionyl-CoA + Chenodeoxyglycocholoyl-CoA | cytosol | 2.3.1.9, 2.3.1.16 | - | -
3-ketoacyl-CoA thiolase | CoA + 3-Oxostearoyl-CoA -> H+ + Acetyl-CoA + Palmitoyl-CoA | cytosol | 2.3.1.9, 2.3.1.16 | - | -